Malonyl-CoA biosynthesis in Chitinophaga niastensis

Class: Lipid metabolism. Proteins placed by automatic annotation (unreviewed entries).

Sub-pathway: malonyl-CoA from acetyl-CoA
Step 1 of 1: biotin carboxylase (EC 6.3.4.14). Genes: CLV51_102283 (A0A2P8HMJ8)
  N(6)-biotinyl-L-lysyl-[protein] + hydrogencarbonate + ATP = N(6)-carboxybiotinyl-L-lysyl-[protein] + ADP + phosphate + H(+) [RHEA:13501]
Step 1 of 1: acetyl-CoA carboxytransferase (EC 2.1.3.15). Genes: accA (CLV51_11173, A0A2P8H8Z3), accD (CLV51_10798, A0A2P8HC46)
  N(6)-carboxybiotinyl-L-lysyl-[protein] + acetyl-CoA = N(6)-biotinyl-L-lysyl-[protein] + malonyl-CoA [RHEA:54728]

Not placed at a step:
Other members. Genes: CLV51_102119 (A0A2P8HM29)
